Murein Biosynthesis in Sinomicrobium oceani CGMCC 1 12145
Subsystem of EMBL GEMs Sinomicrobium oceani CGMCC 1 12145, a genome-scale metabolic model of Sinomicrobium oceani CGMCC 1 12145. It holds 10 reactions and 7 genes.
The model file names no subsystems; reactions are grouped by the subsystem or pathway that their identifiers have in BiGG, VMH, KEGG or MetaCyc, so a group may be only a fragment of its pathway.

- H2O + Two linked disacharide pentapeptide and tripeptide murein units (uncrosslinked, middle of chain) => D-Alanine + Two linked disacharide tetrapeptide and tripeptide murein units (uncrosslinked, middle of chain) in the periplasm. Murein D,D-carboxypeptidase (murein5p3p) (periplasm) (EC 3.4.16.4), encoded by WP_072316155.1.
- 2 Undecaprenyl-diphospho-N-acetylmuramoyl-(N-acetylglucosamine)-L-ala-D-glu-meso-2,6-diaminopimeloyl-D-ala-D-ala [cytosol] => 2 H+ [cytosol] + 2 Undecaprenyl diphosphate [cytosol] + Two linked disacharide pentapeptide murein units (uncrosslinked, middle of chain) [periplasm]. Murein polymerizing transglycosylase, encoded by WP_072316258.1 or WP_072316761.1 or WP_072317178.1 or WP_072318770.1.
- Two linked disacharide pentapeptide murein units (uncrosslinked, middle of chain) => D-Alanine + Two disacharide linked murein units, pentapeptide crosslinked tetrapeptide (A2pm->D-ala) (middle of chain) in the periplasm. Murein crosslinking transpeptidase 1A:(A2pm->D-ala) (periplasm), encoded by WP_072317178.1 or WP_072318939.1.
- H2O + Two disacharide linked murein units, pentapeptide crosslinked tetrapeptide (A2pm->D-ala) (middle of chain) => D-Alanine + Two disacharide linked murein units, tetrapeptide corsslinked tetrapeptide (A2pm->D-ala) (middle of chain) in the periplasm. Murein D,D-carboxypeptidase (murein5px4p) (periplasm) (EC 3.4.16.4), encoded by WP_072316155.1.
- Two linked disacharide pentapeptide murein units (uncrosslinked, middle of chain) => D-Alanyl-D-alanine + Two disacharide linked murein units, pentapeptide corsslinked tripeptide (A2pm->A2pm) (middle of chain) in the periplasm. Murein crosslinking transpeptidase 1B:(A2pm->A2pm) (periplasm), encoded by WP_072317178.1 or WP_072318939.1.
- H2O + Two linked disacharide pentapeptide murein units (uncrosslinked, middle of chain) => D-Alanine + Two linked disacharide pentapeptide and tetrapeptide murein units (uncrosslinked, middle of chain) in the periplasm. Murein D,D-carboxypeptidase (murein5p5p) (periplasm) (EC 3.4.16.4), encoded by WP_072316155.1.
- H2O + Two linked disacharide pentapeptide and tetrapeptide murein units (uncrosslinked, middle of chain) => D-Alanine + Two linked disacharide tetrapeptide murein units (uncrosslinked, middle of chain) in the periplasm. Murein D,D-carboxypeptidase (murein5p4p) (periplasm) (EC 3.4.16.4), encoded by WP_072316155.1.
- Undecaprenyl-diphospho-N-acetylmuramoyl-(N-acetylglucosamine)-L-ala-D-glu-meso-2,6-diaminopimeloyl-D-ala-D-ala [cytosol] + Two linked disacharide pentapeptide murein units (uncrosslinked, middle of chain) [periplasm] => H+ [cytosol] + Undecaprenyl diphosphate [cytosol] + Three linked disacharide pentapeptide murein units (uncrosslinked, middle of chain) [periplasm]. Murein polymerizing transglycosylase 2 (three linked units), encoded by WP_072316761.1 or WP_072317178.1 or WP_072318175.1.
- Three linked disacharide pentapeptide murein units (uncrosslinked, middle of chain) => 2 D-Alanine + Three disacharide linked murein units (pentapeptide crosslinked tetrapeptide (A2pm->D-ala) tetrapeptide corsslinked tetrapeptide (A2pm->D-ala)) (middle of chain) in the periplasm. Murein crosslinking transpeptidase 1A:(A2pm->D-ala) (periplasm), encoded by WP_072317178.1 or WP_072318939.1.
- H2O + Three disacharide linked murein units (pentapeptide crosslinked tetrapeptide (A2pm->D-ala) tetrapeptide corsslinked tetrapeptide (A2pm->D-ala)) (middle of chain) => D-Alanine + Three disacharide linked murein units (tetrapeptide crosslinked tetrapeptide (A2pm->D-ala) & tetrapeptide corsslinked tetrapeptide (A2pm->D-ala)) (middle of chain) in the periplasm. Murein D,D-carboxypeptidase (murein5px4px4p) (periplasm) (EC 3.4.16.4), encoded by WP_072316155.1.

Genes: WP_072317178.1, WP_072318939.1, WP_072316155.1, WP_072316258.1, WP_072316761.1, WP_072318770.1, WP_072318175.1